A KEGG organism pathway
Organism: Veillonella orientalis (Prokaryotes > Bacteria > other Bacillota > Veillonella)
Genes are placed on KEGG's reference pathway by orthology. The organism may not use every step.

Reaction sequence 1 (genes listed for only part of it)
(1) Propanoyl-CoA => (S)-Methylmalonyl-CoA. Reaction R01859. No gene is listed for this step.
(2) (S)-Methylmalonyl-CoA <=> (R)-Methylmalonyl-CoA. (R)-Methylmalonyl-CoA <=> (S)-Methylmalonyl-CoA (R02765, EC 5.1.99.1). Catalysed by methylmalonyl-CoA/ethylmalonyl-CoA epimerase: VEIS_10050.
(3) (R)-Methylmalonyl-CoA <=> Succinyl-CoA (R00833, EC 5.4.99.2). Catalysed by methylmalonyl-CoA mutase: VEIS_17940, VEIS_17950; methylmalonyl-CoA mutase, N-terminal domain: VEIS_10080; methylmalonyl-CoA mutase, C-terminal domain: VEIS_10070.

Further reactions
  L-Leucine <=> 4-Methyl-2-oxopentanoate. L-Leucine + 2-Oxoglutarate <=> 4-Methyl-2-oxopentanoate + L-Glutamate (R01090, EC 2.6.1.42). Catalysed by branched-chain amino acid aminotransferase: ilvE (VEIS_10830).
  Acetyl-CoA <=> Acetoacetyl-CoA. 2 Acetyl-CoA <=> CoA + Acetoacetyl-CoA (R00238, EC 2.3.1.9). Catalysed by acetyl-CoA C-acetyltransferase: VEIS_11720.
  (S)-Methylmalonate semialdehyde => Methylmalonate. (S)-Methylmalonate semialdehyde + NAD+ + H2O <=> Methylmalonate + NADH + H+ (R03869, EC 1.2.1.3). Catalysed by aldehyde dehydrogenase (NAD+): VEIS_13660.
  L-Valine <=> 3-Methyl-2-oxobutanoic acid. L-Valine + 2-Oxoglutarate <=> 3-Methyl-2-oxobutanoic acid + L-Glutamate (R01214, EC 2.6.1.42). Catalysed by branched-chain amino acid aminotransferase: ilvE.
  L-Isoleucine <=> (S)-3-Methyl-2-oxopentanoic acid. L-Isoleucine + 2-Oxoglutarate <=> (S)-3-Methyl-2-oxopentanoic acid + L-Glutamate (R02199, EC 2.6.1.42). Catalysed by branched-chain amino acid aminotransferase: ilvE.

This pathway is Valine, leucine and isoleucine degradation - Veillonella orientalis.
KEGG pathway vor00280
Class: Metabolism > Amino acid metabolism
